Degradation of flavonoids - Streptomyces laculatispora
KEGG pathway slai00946
Organism: Streptomyces laculatispora (Prokaryotes > Bacteria > Actinomycetota > Streptomyces)
The steps and any description are KEGG's general ones. This genome's genes are matched to them by orthology.
Only part of this genome's gene assignments is listed here.
Class: Metabolism > Biosynthesis of other secondary metabolites

Reactions:
* Daidzin => Daidzein. Daidzin + H2O <=> Daidzein + beta-D-Glucose (R13051, EC 3.2.1.21). Catalysed by beta-glucosidase: P8A22_01925, P8A22_02660, P8A22_03210, P8A22_06975, P8A22_08075, P8A22_10890, P8A22_27080; beta-glucosidase: P8A22_03245, P8A22_07480, P8A22_10895, P8A22_13505, P8A22_25345.
* Genistin => Genistein. Genistin + H2O <=> Genistein + beta-D-Glucose (R13052, EC 3.2.1.21). Catalysed by beta-glucosidase: P8A22_01925, P8A22_02660, P8A22_03210, P8A22_06975, P8A22_08075, P8A22_10890, P8A22_27080; beta-glucosidase: P8A22_03245, P8A22_07480, P8A22_10895, P8A22_13505, P8A22_25345.
* Isoquercitrin => Quercetin. Isoquercitrin + H2O <=> Quercetin + beta-D-Glucose (R13065, EC 3.2.1.21). Catalysed by beta-glucosidase: P8A22_01925, P8A22_02660, P8A22_03210, P8A22_06975, P8A22_08075, P8A22_10890, P8A22_27080; beta-glucosidase: P8A22_03245, P8A22_07480, P8A22_10895, P8A22_13505, P8A22_25345.
* Naringenin 7-O-beta-D-glucoside => Naringenin. Naringenin 7-O-beta-D-glucoside + H2O <=> Naringenin + beta-D-Glucose (R13081, EC 3.2.1.21). Catalysed by beta-glucosidase: P8A22_01925, P8A22_02660, P8A22_03210, P8A22_06975, P8A22_08075, P8A22_10890, P8A22_27080; beta-glucosidase: P8A22_03245, P8A22_07480, P8A22_10895, P8A22_13505, P8A22_25345.
